Organism: Danio rerio

Inferred computationally, by protein orthology, from the curated human pathway; names of forms and residue numbers follow that pathway's proteins.

Steps, following the curated links (steps without a link are placed after those that make their inputs):

(1) USP10 binds monoUb:K164,ISG:K164,ISG:K168-PCNA
Reaction: DNA polymerase Y:MonoUb:K164,ISG:K164,ISG:K168-PCNA:RPA:RFC:TLS-DNA Template + USP10 -> USP10:DNA polymerase Y:MonoUb:K164,ISG:K164,ISG:K168-PCNA:RPA:RFC:TLS-DNA Template
Takes place in: nucleoplasm
Where:
  DNA polymerase Y:MonoUb:K164,ISG:K164,ISG:K168-PCNA:RPA:RFC:TLS-DNA Template = complex of MonoUb:K164,ISG:K164,ISG:K168-PCNA homotrimer, Ghost homologue of TLS-DNA Template, RPA heterotrimer, DNA polymerase Y, RFC Heteropentamer
  MonoUb:K164,ISG:K164,ISG:K168-PCNA homotrimer = complex of ISG:K164,ISG:K168-PCNA, PCNA, MonoUb:K164-PCNA
  ISG:K164,ISG:K168-PCNA = complex of Ghost homologue of K168-PCNA-G157-ISG15, Ghost homologue of K164-PCNA-G157-ISG15, ISG-K164,ISG-K168-PCNA
  ISG-K164,ISG-K168-PCNA: with N6-glycyl-L-lysine at 164, N6-glycyl-L-lysine at 168
  MonoUb:K164-PCNA = complex of Ubiquitin, MonoUb-K164-PCNA
  Ubiquitin = any of RPS27A(1-76), ubc(1-76), UBB(1-76) (uba52), UBB(77-152) (uba52), UBB(153-228) (uba52), ubb(1-76)
  MonoUb-K164-PCNA: with ubiquitinylated lysine at 164
  RPA heterotrimer = complex of RPA2, RPA3, RPA1
  DNA polymerase Y = any of REV1, POLH, POLK, POLI
  RFC Heteropentamer = complex of RFC4, RFC1, RFC3, Ghost homologue of RFC2, RFC5
  USP10:DNA polymerase Y:MonoUb:K164,ISG:K164,ISG:K168-PCNA:RPA:RFC:TLS-DNA Template = complex of DNA polymerase Y:MonoUb:K164,ISG:K164,ISG:K168-PCNA:RPA:RFC:TLS-DNA Template, USP10
PMID: 24768535
Followed by: step 2

(2) USP10 deubiquitinates monoUb:K164,ISG:K164,ISG:K168-PCNA
Reaction: H2O + USP10:DNA polymerase Y:MonoUb:K164,ISG:K164,ISG:K168-PCNA:RPA:RFC:TLS-DNA Template -> Ubiquitin + ISG:K164,ISG:K168-PCNA:RPA:RFC:TLS-DNA Template + USP10 + DNA polymerase Y
Takes place in: nucleoplasm
Enzyme or catalyst: USP10:DNA polymerase Y:MonoUb:K164,ISG:K164,ISG:K168-PCNA:RPA:RFC:TLS-DNA Template, cysteine-type deubiquitinase activity (active unit: USP10) (EC 3.4.19.12)
Where:
  ISG:K164,ISG:K168-PCNA:RPA:RFC:TLS-DNA Template = complex of Ghost homologue of TLS-DNA Template, RPA heterotrimer, RFC Heteropentamer, ISG:K164,ISG:K168-PCNA homotrimer
  ISG:K164,ISG:K168-PCNA homotrimer = complex of ISG:K164,ISG:K168-PCNA, 2 PCNA
PMID: 24768535
Followed by: step 3

(3) USP43 binds ISG:K164,ISG:K168-PCNA
Reaction: ISG:K164,ISG:K168-PCNA:RPA:RFC:TLS-DNA Template + usp43b -> USP43:ISG:K164,ISG:K168-PCNA:RPA:RFC:TLS-DNA Template
Takes place in: nucleoplasm
Where:
  USP43:ISG:K164,ISG:K168-PCNA:RPA:RFC:TLS-DNA Template = complex of ISG:K164,ISG:K168-PCNA:RPA:RFC:TLS-DNA Template, usp43b
PMID: 24768535

(4) POLD,POLE binds deISGylated PCNA after TLS
Reaction: POLD,POLE + PCNA:RPA:RFC:TLS-DNA Template -> PCNA:POLD,POLE:RPA:RFC:TLS-DNA Template
Takes place in: nucleoplasm
Where:
  POLD,POLE = any of DNA Polymerase delta tetramer, DNA polymerase epsilon
  DNA Polymerase delta tetramer = complex of POLD1, POLD4, POLD2, Ghost homologue of POLD3
  DNA polymerase epsilon = complex of POLE3, POLE4, POLE2, POLE
  PCNA:RPA:RFC:TLS-DNA Template = complex of PCNA homotrimer, Ghost homologue of TLS-DNA Template, RPA heterotrimer, RFC Heteropentamer
  PCNA homotrimer = complex of 3 PCNA
  PCNA:POLD,POLE:RPA:RFC:TLS-DNA Template = complex of POLD,POLE, PCNA:RPA:RFC:TLS-DNA Template
PMID: 23000965, 24768535

(5) TRIM25 binds monoUb:164-PCNA
Reaction: DNA polymerase Y:MonoUb:K164-PCNA:RPA:RFC:TLS-DNA Template + UBE2L6:TRIM25 -> UBE2L6:TRIM25:DNA polymerase Y:MonoUb:K164-PCNA:RPA:RFC:TLS-DNA Template
Takes place in: nucleoplasm
Where:
  DNA polymerase Y:MonoUb:K164-PCNA:RPA:RFC:TLS-DNA Template = complex of MonoUb:K164-PCNA:RPA:RFC, Ghost homologue of TLS-DNA Template, DNA polymerase Y
  MonoUb:K164-PCNA:RPA:RFC = complex of RPA heterotrimer, RFC Heteropentamer, MonoUb:K164-PCNA homotrimer
  MonoUb:K164-PCNA homotrimer = complex of 2 PCNA, MonoUb:K164-PCNA
  UBE2L6:TRIM25 = complex of Homologues of TRIM25, Homologues of UBE2L6
  Homologues of TRIM25 = any of si:ch211-216p19.6, LOC100006839, A0A0R4IEH8, ftr67, btr05, ftr64, btr22, btr24, ftr81, ftr84, btr29, ftr23, si:dkey-29p10.4, ftr83, ftr54, ftr85, ftr43, ftr11, btr25, btr06, ftr61, ftr58, ftr01, ftr93, ftr16, ftr51, ftr14, TRIM25 (zgc:174931), btr01, ftr86, TRIM25, ftr72, btr18, btr12, ftr82, ftr56, btr32, ftr78, TRIM25 (zgc:92594), btr30, trim65, ftr42, ftr88, ftr87, ftr66
  Homologues of UBE2L6 = any of ube2l3b(1-153), ube2l3a
  UBE2L6:TRIM25:DNA polymerase Y:MonoUb:K164-PCNA:RPA:RFC:TLS-DNA Template = complex of DNA polymerase Y:MonoUb:K164-PCNA:RPA:RFC:TLS-DNA Template, UBE2L6:TRIM25
PMID: 24768535
Follows, from another pathway: Elongation by POLH

Participating genes (73): A0A0N4SUD2, A0A0R4IEH8, A0A0R4ISE2, A0A0R4IZN1, A0A2R8Q9C0, A0A8M1RDC2, A8E7M3, A8E7R9, E7F6Y7, F1QXB4, F1R437, F1R871, I3ISK5, LOC100006839, X1WBW4, X1WD42, X1WDR3, X1WEE8, btr01, btr05, btr06, btr12, btr25, btr29, btr30, btr32, ftr01, ftr11, ftr14, ftr16, ftr51, ftr54, ftr56, ftr58, ftr61, ftr64, ftr67, ftr72, ftr78, ftr81, ftr82, ftr83, ftr93, pcna, pold1, pold2, pold4, pole, pole2, pole3, pole4, polh, poli, rev1, rfc1, rfc3, rfc4, rfc5, rpa1, rpa2, rpa3, rps27a, si:ch211-216p19.6, si:dkey-29p10.4, trim65, uba52, ubc, ube2l3a, ube2l3b, usp10, usp43b, zgc:174931, zgc:92594

Name of the pathway: Termination of translesion DNA synthesis
Reactome R-DRE-5656169

Part of: Translesion synthesis by Y family DNA polymerases bypasses lesions on DNA template

PMID: 23000965, 24768535